Coenzyme A biosynthesis in Caulobacter mirabilis

Class: Cofactor biosynthesis. Proteins placed by automatic annotation (unreviewed entries).

Sub-pathway: CoA from (R)-pantothenate
Step 1 of 5: pantothenate kinase (EC 2.7.1.33). Genes: coaX (CSW64_11855, A0A2D2AYG6)
  (R)-pantothenate + ATP = (R)-4'-phosphopantothenate + ADP + H(+) [RHEA:16373]
Step 3 of 5: phosphopantothenoylcysteine decarboxylase (EC 4.1.1.36); phosphopantothenate--cysteine ligase (CTP) (EC 6.3.2.5). Genes: coaBC (CSW64_01000, A0A2D2ASV3)
  N-[(R)-4-phosphopantothenoyl]-L-cysteine + H(+) = (R)-4'-phosphopantetheine + CO2 [RHEA:16793]
  (R)-4'-phosphopantothenate + L-cysteine + CTP = N-[(R)-4-phosphopantothenoyl]-L-cysteine + CMP + diphosphate + H(+) [RHEA:19397]
Step 4 of 5: pantetheine-phosphate adenylyltransferase (EC 2.7.7.3). Genes: coaD (CSW64_13980, A0A2D2AZJ9)
  (R)-4'-phosphopantetheine + ATP + H(+) = 3'-dephospho-CoA + diphosphate [RHEA:19801]
Step 5 of 5: dephospho-CoA kinase (EC 2.7.1.24). Genes: coaE (CSW64_20720, A0A2D2B348)
  3'-dephospho-CoA + ATP = ADP + CoA + H(+) [RHEA:18245]
